Organism: Malassezia restricta CBS 7877. Proteins placed by automatic annotation (unreviewed entries).

Member: deoxyhypusine monooxygenase (EC 1.14.99.29). Genes: LIA1 (DNF11_0632, A0A3G2S2P5)
  [eIF5A protein]-deoxyhypusine + AH2 + O2 = [eIF5A protein]-hypusine + A + H2O [RHEA:14101]

Pathway: eIF5A hypusination (protein modification) in Malassezia restricta CBS 7877.
